A KEGG organism pathway
Organism: Cottoperca gobio (Eukaryotes > Animals > Fishes > other Teleostei)
Projected from a reference pathway through KEGG orthologs, so not all of it need apply to this organism.

Interactions and regulation (reference wiring, genes placed by orthology)
- Key: -> activation, -| inhibition, => induced expression, =| repressed expression, --- binding, -+- dissociation, ..> indirect effect, -/- lost interaction, ... state change.
- the complex of igf1ra + insb/ins -> irs4b group (irs4b, irs2b, 115019302 [IRS1], 115023495 [IRS1], 115017676 [IRS2], 115023931 [IRS2])
- the complex of igf1ra + insb/ins -> hrasa group (hrasa, kras, mrasa, rras, rras2, 115012331 [KRAS]) (indirect effect)
- irs4b group -> pik3cd group (pik3cd, pik3cb, pik3r3b, pik3r1, pik3r2, 115005248 [PIK3CA_B_D], 115006815 [PIK3CA_B_D], 115022421 [PIK3CA_B_D], 115006873 [PIK3R1_2_3], 115013163 [PIK3R1_2_3], 115022645 [PIK3R1_2_3])
- pik3cd group -> Phosphatidylinositol-3,4,5-trisphosphate (phosphorylation)
- Phosphatidylinositol-3,4,5-trisphosphate -> pdpk1b
- pdpk1b -> akt2 group (akt2, akt3a, akt1, 115018604 [AKT]) (phosphorylation)
- akt2 group -| the complex of tsc2 + tsc1b/115004749 [TSC1] (phosphorylation)
- the complex of tsc2 + tsc1b/115004749 [TSC1] -| rhebl1/rheb
- rhebl1/rheb -> the complex of rptor + deptor/115007990 [DEPTOR] + mtor + akt1s1 + mlst8
- the complex of rptor + deptor/115007990 [DEPTOR] + mtor + akt1s1 + mlst8 -> igbp1; rps6kb1b/rps6kb1a/115013736 [RPS6KB]
- the complex of rptor + deptor/115007990 [DEPTOR] + mtor + akt1s1 + mlst8 -| ulk1a/ulk1b; atg13 (phosphorylation)
- rps6kb1b/rps6kb1a/115013736 [RPS6KB] -| irs4b group (indirect effect)
- igbp1 -> ppp2cb/ppp2cab/115014641 [PPP2C]
- ppp2cb/ppp2cab/115014641 [PPP2C] -| ulk1a/ulk1b (dephosphorylation)
- ulk1a/ulk1b -> atg2a/atg2b; rb1cc1; atg13; becn1; smcr8b/smcr8a (phosphorylation)
- ulk1a/ulk1b -> atg14
- ulk1a/ulk1b --- atg101
- atg13 -> atg9b/atg9a; atg14; vmp1/115018611 [VMP1]
- atg13 --- rb1cc1; atg101
- rb1cc1 -> atg16l1/atg16l2
- vmp1/115018611 [VMP1] -> becn1
- becn1 -> pik3c3
- pik3c3 -> 1-Phosphatidyl-D-myo-inositol (phosphorylation)
- atg14 --- becn1
- atg2a/atg2b --- wipi1 group (wipi1, wipi2, wdr45, wdr45b)
- wipi1 group -> atg16l1/atg16l2
- hrasa group -> pdpk1b (indirect effect)
- hrasa group -> raf1a
- raf1a -> map2k1/map2k2a/map2k2b (phosphorylation)
- map2k1/map2k2a/map2k2b -> mapk3/mapk1 (phosphorylation)
- mapk3/mapk1 -> the complex of tsc2 + tsc1b/115004749 [TSC1] (phosphorylation)
- pten/115024979 [PTEN] -| Phosphatidylinositol-3,4,5-trisphosphate (dephosphorylation)
- deptor/115007990 [DEPTOR] -| mtor
- tank -> smcr8b/smcr8a (phosphorylation)
- the complex of c9orf72 + wdr41 + smcr8b/smcr8a -> rab8a group (rab8a, rab42a, rab39bb, 115022501 [RAB8A], 115015679 [RAB39B], 115019364 [RAB39B])
- rab8a group --- GDP
- rab8a group --- GTP
- rab8a group -> sqstm1
- rab1ba/115008606 [RAB1A]/115017375 [RAB1A] -> c9orf72
- c9orf72 --- ulk1a/ulk1b; atg13; rb1cc1
- hif1al/hif1aa -> ddit4/115020193 [DDIT4]; bnip4/115016915 [BNIP3] (indirect effect)
- bnip4/115016915 [BNIP3] -| rhebl1/rheb; the complex of bcl2b + bcl2l1/115008312 [BCL2L1]
- the complex of bcl2b + bcl2l1/115008312 [BCL2L1] -| becn1
- ddit4/115020193 [DDIT4] -> the complex of tsc2 + tsc1b/115004749 [TSC1]
- prkcdb/prkcda -> mapk9 group (mapk9, mapk10, mapk8a, mapk8b)
- mapk9 group -| the complex of bcl2b + bcl2l1/115008312 [BCL2L1] (phosphorylation)
- the complex of rraga + rragcb/rragca/115027354 [RRAGC_D] -> the complex of rptor + deptor/115007990 [DEPTOR] + mtor + akt1s1 + mlst8
- mlst8 --- mtor
- stk11 -> prkaa2/prkaa1 (phosphorylation)
- prkaa2/prkaa1 -> the complex of tsc2 + tsc1b/115004749 [TSC1] (phosphorylation)
- prkaa2/prkaa1 -| rptor (phosphorylation)
- rptor --- mtor
- camkk2 -> prkaa2/prkaa1 (phosphorylation)
- map3k7 -> prkaa2/prkaa1 (phosphorylation)
- prkacba/prkacaa/prkacbb -| prkaa2/prkaa1; ulk1a/ulk1b; atg13; gabarapl2 group (gabarapl2, gabarapb, map1lc3b, map1lc3cl, 115005096 [GABARAP], 115021720 [GABARAP]) (phosphorylation)
- prkacba/prkacaa/prkacbb -> akt1s1 (phosphorylation)
- akt1s1 -| mtor; rptor
- itpr1b/115008910 [ITPR1] -| becn1
- traf6 -> ulk1a/ulk1b (ubiquitination)
- tp53inp2b/115025029 [TP53INP2] -> vmp1/115018611 [VMP1]; gabarapl2 group
- stx17 -> atg14
- supt20h -> atg9b/atg9a
- sh3glb1a/115027175 [SH3GLB1] -> uvrag; atg9b/atg9a
- uvrag -| atg14 (indirect effect)
- uvrag -> rubcn; becn1
- rubcn -| pik3c3 (indirect effect)
- ern2/ern1 -> mapk9 group (indirect effect)
- eif2ak3 -> eif2s1b (phosphorylation)
- eif2ak4 -> eif2s1b (phosphorylation)
- dapk2b group (dapk2b, dapk1, dapk3, dapk2a, 115015696 [DAPK]) -> becn1 (phosphorylation)
- badb -| the complex of bcl2b + bcl2l1/115008312 [BCL2L1]
- hmgb1a/115018099 [HMGB1] -> becn1
- pik3r4 -> pik3c3
- mtmr4 -| 1-Phosphatidyl-1D-myo-inositol 3-phosphate (dephosphorylation)
- 1-Phosphatidyl-1D-myo-inositol 3-phosphate -> wipi1 group; zfyve1/115018143 [ZFYVE1]/115027519 [ZFYVE1]
- mtmr14 -| 1-Phosphatidyl-1D-myo-inositol 3-phosphate (dephosphorylation)
- atg7 -> atg12; gabarapl2 group
- atg12 --- 115021639 [ATG5]
- atg10 -> atg12
- atg16l1/atg16l2 --- the complex of 115021639 [ATG5] + atg12
- 115013896 [RAB33B]/115026223 [RAB33B] -> atg16l1/atg16l2
- the complex of atg12 + 115021639 [ATG5] + atg16l1/atg16l2 -> atg3
- the complex of atg12 + 115021639 [ATG5] + atg16l1/atg16l2 -> gabarapl2 group (indirect effect)
- atg3 -> gabarapl2 group
- prkcq -> gabarapl2 group (indirect effect)
- atg4b group (atg4b, atg4c, atg4da, 115012531 [ATG4]) -> gabarapl2 group
- cflar -| atg3
- Phosphatidylethanolamine --- gabarapl2 group
- gabarapl2 group --- sqstm1 group (sqstm1, nbr1b, nbr1a, optn, calcoco2, tax1bp1a, tax1bp1b, wdfy3)
- sqstm1 group --- rps27a/ubb/115006656 [RP-L40e]
- stx17 --- snap29
- snap29 --- vamp8/115017238 [VAMP8]
- ykt6 --- snap29
- snap29 --- stx7l
- gabarapl2 group --- epg5; plekhm1; vps11 group (vps11, vps16, vps18, vps33a, vps39, vps41); birc6
- epg5 --- rab7a/115008553 [RAB7A]/115008730 [RAB7A]
- vps11 group --- rab7a/115008553 [RAB7A]/115008730 [RAB7A]
- plekhm1 --- rab7a/115008553 [RAB7A]/115008730 [RAB7A]

Genes
- pik3c3 (115023619): phosphatidylinositol 3-kinase catalytic subunit type 3 isoform X1 [K00914; EC 2.7.1.137]
- 115005248: LOW QUALITY PROTEIN: phosphatidylinositol 4,5-bisphosphate 3-kinase catalytic subunit alpha isoform-like [K00922; EC 2.7.1.153]
- 115006815: phosphatidylinositol 4,5-bisphosphate 3-kinase catalytic subunit alpha isoform-like [K00922; EC 2.7.1.153]
- pik3cd (115011128): phosphatidylinositol 4,5-bisphosphate 3-kinase catalytic subunit delta isoform [K00922; EC 2.7.1.153]
- pik3cb (115017742): phosphatidylinositol 4,5-bisphosphate 3-kinase catalytic subunit beta isoform [K00922; EC 2.7.1.153]
- 115022421: LOW QUALITY PROTEIN: phosphatidylinositol 4,5-bisphosphate 3-kinase catalytic subunit alpha isoform-like [K00922; EC 2.7.1.153]
- pten (115020008): phosphatidylinositol 3,4,5-trisphosphate 3-phosphatase and dual-specificity protein phosphatase PTEN isoform X1 [K01110; EC 3.1.3.16, 3.1.3.48, 3.1.3.67]
- 115024979: phosphatidylinositol 3,4,5-trisphosphate 3-phosphatase and dual-specificity protein phosphatase PTEN-like isoform X1 [K01110; EC 3.1.3.16, 3.1.3.48, 3.1.3.67]
- ctsbb (115003533): cathepsin B-like [K01363; EC 3.4.22.1]
- ctsba (115005227): cathepsin B-like [K01363; EC 3.4.22.1]
- ctsla (115013262): cathepsin L1-like [K01365; EC 3.4.22.15]
- ctsl.1 (115027181): cathepsin L1-like [K01365; EC 3.4.22.15]
- 115012740: LOW QUALITY PROTEIN: cathepsin D-like [K01379; EC 3.4.23.5]
- ctsd (115024835): cathepsin D [K01379; EC 3.4.23.5]
- badb (115023677): bcl2-associated agonist of cell death isoform X1 [K02158]
- bcl2b (115021999): apoptosis regulator Bcl-2 [K02161]
- 115006873: phosphatidylinositol 3-kinase regulatory subunit gamma-like [K02649]
- pik3r3b (115007466): phosphatidylinositol 3-kinase regulatory subunit gamma-like isoform X1 [K02649]
- 115013163: phosphatidylinositol 3-kinase regulatory subunit alpha-like isoform X1 [K02649]
- pik3r1 (115016511): phosphatidylinositol 3-kinase regulatory subunit alpha isoform X1 [K02649]
- pik3r2 (115022195): phosphatidylinositol 3-kinase regulatory subunit beta [K02649]
- 115022645: phosphatidylinositol 3-kinase regulatory subunit gamma-like isoform X1 [K02649]
- hrasa (115009535): GTPase HRas [K02833]
- 115006656: ubiquitin-60S ribosomal protein L40 [K02927]
- rps27a (115020466): ubiquitin-40S ribosomal protein S27a [K02977]
- traf6 (115025996): TNF receptor-associated factor 6 [K03175; EC 2.3.2.27]
- eif2s1b (115003645): eukaryotic translation initiation factor 2 subunit 1 [K03237]
- prkacba (115006619): cAMP-dependent protein kinase catalytic subunit beta isoform X1 [K04345; EC 2.7.11.11]
- prkacaa (115011693): cAMP-dependent protein kinase catalytic subunit alpha [K04345; EC 2.7.11.11]
- prkacbb (115022186): cAMP-dependent protein kinase catalytic subunit beta isoform X1 [K04345; EC 2.7.11.11]
- raf1a (115010471): LOW QUALITY PROTEIN: RAF proto-oncogene serine/threonine-protein kinase-like [K04366; EC 2.7.11.1]
- map2k1 (115009830): dual specificity mitogen-activated protein kinase kinase 1 [K04368; EC 2.7.12.2]
- map2k2a (115007241): dual specificity mitogen-activated protein kinase kinase 2 isoform X1 [K04369; EC 2.7.12.2]
- map2k2b (115022522): dual specificity mitogen-activated protein kinase kinase 2-like [K04369; EC 2.7.12.2]
- mapk3 (115012254): mitogen-activated protein kinase 1-like [K04371; EC 2.7.11.24]
- mapk1 (115013460): mitogen-activated protein kinase 1 isoform X1 [K04371; EC 2.7.11.24]
- ppp2cb (115013268): serine/threonine-protein phosphatase 2A catalytic subunit beta isoform [K04382; EC 3.1.3.16]
- 115014641: serine/threonine-protein phosphatase 2A catalytic subunit alpha isoform [K04382; EC 3.1.3.16]
- ppp2cab (115018826): serine/threonine-protein phosphatase 2A catalytic subunit alpha isoform [K04382; EC 3.1.3.16]
- map3k7 (115028876): mitogen-activated protein kinase kinase kinase 7 isoform X1 [K04427; EC 2.7.11.25]
- mapk9 (115015104): mitogen-activated protein kinase 9-like [K04440; EC 2.7.11.24]
- mapk10 (115016627): mitogen-activated protein kinase 10 isoform X1 [K04440; EC 2.7.11.24]
- mapk8a (115020041): mitogen-activated protein kinase 8 isoform X1 [K04440; EC 2.7.11.24]
- mapk8b (115024543): mitogen-activated protein kinase 8 isoform X1 [K04440; EC 2.7.11.24]
- akt2 (115017525): RAC-beta serine/threonine-protein kinase [K04456; EC 2.7.11.1]
- 115018604: RAC-beta serine/threonine-protein kinase-like [K04456; EC 2.7.11.1]
- akt3a (115019820): RAC-gamma serine/threonine-protein kinase isoform X1 [K04456; EC 2.7.11.1]
- akt1 (115027720): RAC-alpha serine/threonine-protein kinase-like [K04456; EC 2.7.11.1]
- insb (115014742): insulin-like [K04526]
- ins (115018585): insulin [K04526]
- 115008312: bcl-2-like protein 1 [K04570]
- bcl2l1 (115010498): bcl-2-like protein 1 [K04570]
- 115013736: ribosomal protein S6 kinase beta-2-like [K04688; EC 2.7.11.1]
- rps6kb1b (115018012): ribosomal protein S6 kinase beta-1-like [K04688; EC 2.7.11.1]
- rps6kb1a (115018618): ribosomal protein S6 kinase beta-1 isoform X1 [K04688; EC 2.7.11.1]
- cflar (115025951): CASP8 and FADD-like apoptosis regulator [K04724]
- itpr1b (115008879): inositol 1,4,5-trisphosphate receptor type 1 [K04958]
- 115008910: inositol 1,4,5-triphosphate receptor type 1 [K04958]
- igf1ra (115009816): insulin-like growth factor 1 receptor [K05087; EC 2.7.10.1]
- prkcdb (115008352): protein kinase C delta type-like [K06068; EC 2.7.11.13]
- prkcda (115008519): protein kinase C delta type [K06068; EC 2.7.11.13]
- pdpk1b (115024330): 3-phosphoinositide-dependent protein kinase 1 [K06276; EC 2.7.11.1]
- lamp2 (115014395): lysosome-associated membrane glycoprotein 2 isoform X1 [K06528]
- lamp1a (115024695): lysosome-associated membrane glycoprotein 1 [K06528]
- lamp1b (115026701): lysosome-associated membrane glycoprotein 1-like [K06528]
- 115017676: insulin receptor substrate 2-like isoform X1 [K07187]
- 115023931: LOW QUALITY PROTEIN: insulin receptor substrate 2-B-like [K07187]
- irs4b (115024036): LOW QUALITY PROTEIN: insulin receptor substrate 2-B-like [K07187]
- irs2b (115026042): LOW QUALITY PROTEIN: insulin receptor substrate 2 [K07187]
- prkaa2 (115006880): 5'-AMP-activated protein kinase catalytic subunit alpha-2 [K07198; EC 2.7.11.31]
- prkaa1 (115016657): 5'-AMP-activated protein kinase catalytic subunit alpha-1 [K07198; EC 2.7.11.31]
- mtor (115010675): serine/threonine-protein kinase mTOR isoform X1 [K07203; EC 2.7.11.1]
- rptor (115016810): regulatory-associated protein of mTOR isoform X1 [K07204]
- 115004749: LOW QUALITY PROTEIN: hamartin-like [K07206]
- tsc1b (115016568): hamartin isoform X1 [K07206]
- tsc2 (115015359): tuberin isoform X1 [K07207]
- rhebl1 (115008795): GTP-binding protein Rheb-like [K07208]
- rheb (115023076): GTP-binding protein Rheb [K07208]
- stk11 (115022113): serine/threonine-protein kinase STK11 [K07298; EC 2.7.11.1]
- camkk2 (115016629): calcium/calmodulin-dependent protein kinase kinase 2-like isoform X1 [K07359; EC 2.7.11.17]
- kras (115009461): GTPase KRas [K07827]
- 115012331: GTPase HRas-like [K07827]
- rras (115012363): ras-related protein R-Ras [K07830]
- rras2 (115025720): ras-related protein R-Ras2 isoform X1 [K07830]
- mrasa (115026107): ras-related protein M-Ras [K07831]
- 115008606: ras-related protein ORAB-1 [K07874]
- 115017375: ras-related protein Rab-1B-like [K07874]
- rab1ba (115023505): ras-related protein Rab-1A-like [K07874]
- rab7a (115007835): ras-related protein rab7 [K07897; EC 3.6.5.2]
- 115008553: ras-related protein rab7-like [K07897; EC 3.6.5.2]
- 115008730: ras-related protein rab7-like isoform X1 [K07897; EC 3.6.5.2]
- rab8a (115007248): ras-related protein Rab-8A [K07901]
- 115022501: ras-related protein Rab-8A-like [K07901]
- 115013896: ras-related protein Rab-33B-like [K07920]
- 115026223: ras-related protein Rab-33B-like isoform X1 [K07920]
- rab42a (115015325): ras-related protein Rab-39B-like [K07925]
- 115015679: ras-related protein Rab-39B-like [K07925]
- 115019364: ras-related protein Rab-39B-like [K07925]
- rab39bb (115023656): ras-related protein Rab-39B [K07925]
- mlst8 (115024411): target of rapamycin complex subunit LST8 isoform X1 [K08266]
- hif1al (115017598): hypoxia-inducible factor 1-alpha-like [K08268]
- hif1aa (115027098): hypoxia-inducible factor 1-alpha isoform X1 [K08268]
- 115020193: DNA-damage-inducible transcript 4 [K08270]
- ddit4 (115025075): DNA-damage-inducible transcript 4 [K08270]
- atg13 (115019238): autophagy-related protein 13 isoform X1 [K08331]
- pik3r4 (115021331): phosphoinositide 3-kinase regulatory subunit 4 [K08333; EC 2.7.11.1]
- becn1 (115025042): LOW QUALITY PROTEIN: beclin-1-like [K08334]
- atg12 (115021881): ubiquitin-like protein ATG12 [K08336]
- atg7 (115008295): ubiquitin-like modifier-activating enzyme ATG7 [K08337]
- 115021639: autophagy protein 5-like [K08339]
- 115005096: gamma-aminobutyric acid receptor-associated protein-like 2 isoform X1 [K08341]
- gabarapl2 (115009526): gamma-aminobutyric acid receptor-associated protein-like 2 isoform X1 [K08341]
- 115021720: gamma-aminobutyric acid receptor-associated protein-like 1 [K08341]
- gabarapb (115023845): gamma-aminobutyric acid receptor-associated protein [K08341]
- atg4b (115006937): cysteine protease ATG4B isoform X1 [K08342; EC 3.4.22.-]
- atg4c (115007495): LOW QUALITY PROTEIN: cysteine protease ATG4C [K08342; EC 3.4.22.-]
- 115012531: cysteine protease ATG4D-like [K08342; EC 3.4.22.-]
- atg4da (115012541): cysteine protease ATG4D-like [K08342; EC 3.4.22.-]
- atg3 (115021614): ubiquitin-like-conjugating enzyme ATG3 [K08343]
- stx7l (115003999): LOW QUALITY PROTEIN: syntaxin-7-like [K08488]
- stx17 (115021107): syntaxin-17 [K08491]
- snap29 (115013064): LOW QUALITY PROTEIN: synaptosomal-associated protein 29 [K08509]
- vamp8 (115013936): vesicle-associated membrane protein 8 [K08512]
- 115017238: vesicle-associated membrane protein 8-like isoform X1 [K08512]
- ykt6 (115013986): synaptobrevin homolog YKT6 [K08516]
- ubb (115016556): polyubiquitin-B [K08770]
- ubb (115018464): ubiquitin B/C [K08770]
- dapk2b (115009516): death-associated protein kinase 2 isoform X1 [K08803; EC 2.7.11.1]
- dapk1 (115013259): death-associated protein kinase 1 [K08803; EC 2.7.11.1]
- 115015696: death-associated protein kinase 2-like isoform X1 [K08803; EC 2.7.11.1]
- dapk3 (115022832): LOW QUALITY PROTEIN: death-associated protein kinase 3-like [K08803; EC 2.7.11.1]
- dapk2a (115028330): death-associated protein kinase 3-like [K08803; EC 2.7.11.1]
- ern2 (115012105): serine/threonine-protein kinase/endoribonuclease IRE1-like [K08852; EC 2.7.11.1, 3.1.26.-]
- ern1 (115012553): LOW QUALITY PROTEIN: serine/threonine-protein kinase/endoribonuclease IRE1-like [K08852; EC 2.7.11.1, 3.1.26.-]
- eif2ak3 (115027347): LOW QUALITY PROTEIN: eukaryotic translation initiation factor 2-alpha kinase 3 [K08860; EC 2.7.11.1]
- map1lc3b (115009718): microtubule-associated proteins 1A/1B light chain 3B [K10435]
- map1lc3cl (115014743): microtubule-associated proteins 1A/1B light chain 3C-like [K10435]
- birc6 (115020147): baculoviral IAP repeat-containing protein 6 isoform X1 [K10586; EC 2.3.2.23]
- 115018099: high mobility group-T protein-like [K10802]
- hmgb1a (115019122): high mobility group protein B1 [K10802]
- sh3glb1a (115025321): endophilin-B1-like [K11248]
- 115027175: endophilin-B1-like [K11248]
- tank (115026374): TRAF family member-associated NF-kappa-B activator-like [K12650]
- sqstm1 (115005426): sequestosome-1 [K14381]
- 115016915: BCL2/adenovirus E1B 19 kDa protein-interacting protein 3-like [K15464]
- bnip4 (115019883): BCL2/adenovirus E1B 19 kDa protein-interacting protein 3 [K15464]
- 115019302: insulin receptor substrate 1-B-like [K16172]
- 115023495: insulin receptor substrate 1-B-like [K16172]
- akt1s1 (115012654): proline-rich AKT1 substrate 1 [K16184]
- rraga (115018872): Ras-related GTP-binding protein A/B [K16185]
- rragcb (115015342): Ras-related GTP-binding protein C/D [K16186]
- rragca (115021688): ras-related GTP-binding protein C [K16186]
- 115027354: Ras-related GTP-binding protein C/D [K16186]
- eif2ak4 (115027387): LOW QUALITY PROTEIN: eIF-2-alpha kinase GCN2 [K16196; EC 2.7.11.1]
- rb1cc1 (115022325): LOW QUALITY PROTEIN: RB1-inducible coiled-coil protein 1 [K17589]
- zfyve1 (115003743): zinc finger FYVE domain-containing protein 1-like [K17603]
- 115018143: zinc finger FYVE domain-containing protein 1-like [K17603]
- 115027519: zinc finger FYVE domain-containing protein 1-like [K17603]
- igbp1 (115015195): immunoglobulin-binding protein 1 [K17606]
- atg10 (115021924): ubiquitin-like-conjugating enzyme ATG10 isoform X1 [K17888]
- atg14 (115027633): beclin 1-associated autophagy-related key regulator [K17889]
- atg16l1 (115005142): autophagy-related protein 16-1 [K17890]
- atg2a (115014443): LOW QUALITY PROTEIN: autophagy-related protein 2 homolog A [K17906]
- atg2b (115027127): autophagy-related protein 2 homolog B isoform X1 [K17906]
- atg9b (115022513): autophagy-related protein 9A-like [K17907]
- atg9a (115027701): autophagy-related protein 9A-like [K17907]
- wipi1 (115011904): WD repeat domain phosphoinositide-interacting protein 1-like isoform X1 [K17908]
- wipi2 (115012737): WD repeat domain phosphoinositide-interacting protein 2 isoform X1 [K17908]
- wipi1 (115024414): WD repeat domain phosphoinositide-interacting protein 1 isoform X1 [K17908]
- nbr1b (115012135): next to BRCA1 gene 1 protein-like isoform X1 [K17987]
- nbr1a (115024407): next to BRCA1 gene 1 protein-like [K17987]
- prkcq (115028366): protein kinase C theta type [K18052; EC 2.7.11.13]
- mtmr4 (115018653): myotubularin-related protein 4 isoform X1 [K18082; EC 3.1.3.48, 3.1.3.64, 3.1.3.95]
- mtmr14 (115008815): myotubularin-related protein 14 [K18086; EC 3.1.3.64, 3.1.3.95]
- rubcn (115006762): LOW QUALITY PROTEIN: run domain Beclin-1-interacting and cysteine-rich domain-containing protein [K19330]
- atg101 (115018835): autophagy-related protein 101 [K19730]
- optn (115028469): optineurin [K19946]
- vps11 (115018510): LOW QUALITY PROTEIN: vacuolar protein sorting-associated protein 11 homolog [K20179]
- vps16 (115005361): vacuolar protein sorting-associated protein 16 homolog [K20180]
- vps18 (115003754): vacuolar protein sorting-associated protein 18 homolog [K20181]
- vps33a (115013130): vacuolar protein sorting-associated protein 33A [K20182]
- vps39 (115027678): vam6/Vps39-like protein [K20183]
- vps41 (115025441): vacuolar protein sorting-associated protein 41 homolog isoform X1 [K20184]
- 115007990: DEP domain-containing mTOR-interacting protein-like [K20402]
- deptor (115021717): DEP domain-containing mTOR-interacting protein isoform X1 [K20402]
- atg16l2 (115017324): autophagy-related protein 16-2 isoform X1 [K20868]
- supt20h (115019097): transcription factor SPT20 homolog isoform X1 [K21245]
- tp53inp2b (115010821): tumor protein p53-inducible nuclear protein 2 [K21247]
- 115025029: tumor protein p53-inducible nuclear protein 2 [K21247]
- vmp1 (115017919): vacuole membrane protein 1 [K21248]
- 115018611: vacuole membrane protein 1 [K21248]
- uvrag (115019086): UV radiation resistance-associated gene protein [K21249]
- tax1bp1a (115015842): tax1-binding protein 1 homolog B-like [K21347]
- tax1bp1b (115020879): LOW QUALITY PROTEIN: tax1-binding protein 1 homolog B-like [K21347]
- calcoco2 (115024483): calcium-binding and coiled-coil domain-containing protein 2 isoform X1 [K21348]
- ulk1a (115013008): serine/threonine-protein kinase ULK1-like isoform X1 [K21357; EC 2.7.11.1]
- ulk1b (115016437): serine/threonine-protein kinase ULK1 isoform X1 [K21357; EC 2.7.11.1]
- wdfy3 (115012997): WD repeat and FYVE domain-containing protein 3 [K22262]
- wdr45 (115005800): WD repeat domain phosphoinositide-interacting protein 4 [K22991]
- wdr45b (115024395): WD repeat domain phosphoinositide-interacting protein 3 [K22991]
- plekhm1 (115024928): LOW QUALITY PROTEIN: pleckstrin homology domain-containing family M member 1 [K23282]
- c9orf72 (115027732): guanine nucleotide exchange C9orf72 homolog [K23609]
- wdr41 (115016945): WD repeat-containing protein 41 isoform X1 [K23610]
- smcr8b (115009597): guanine nucleotide exchange protein SMCR8-like [K23611]
- smcr8a (115012717): LOW QUALITY PROTEIN: guanine nucleotide exchange protein SMCR8 [K23611]
- epg5 (115013325): LOW QUALITY PROTEIN: ectopic P granules protein 5 homolog [K23883]

Name of this pathway: Autophagy - animal - Cottoperca gobio
KEGG pathway cgob04140
Class: Cellular Processes > Transport and catabolism

Autophagy (or macroautophagy) is a cellular catabolic pathway involving in protein degradation, organelle turnover, and non-selective breakdown of cytoplasmic components, which is evolutionarily conserved among eukaryotes and exquisitely regulated. This progress initiates with production of the autophagosome, a double-membrane intracellular structure of reticular origin that engulfs cytoplasmic contents and ultimately fuses with lysosomes for cargo degradation. Autophagy is regulated in response to extra- or intracellular stress and signals such as starvation, growth factor deprivation and ER stress. Constitutive level of autophagy plays an important role in cellular homeostasis and maintains quality control of essential cellular components.
